A KEGG organism pathway
Organism: Sphingomonas abietis (Prokaryotes > Bacteria > Alphaproteobacteria > Sphingomonas)
The steps and any description are KEGG's general ones. This genome's genes are matched to them by orthology.

Reactions:
- UDP-N-acetyl-alpha-D-glucosamine => UDP-N-acetyl-3-(1-carboxyvinyl)-D-glucosamine. Phosphoenolpyruvate + UDP-N-acetyl-alpha-D-glucosamine <=> UDP-N-acetyl-3-(1-carboxyvinyl)-D-glucosamine + Orthophosphate (R00660, EC 2.5.1.7). Catalysed by UDP-N-acetylglucosamine 1-carboxyvinyltransferase: murA (PBT88_02635).
- UDP-N-acetyl-3-(1-carboxyvinyl)-D-glucosamine => UDP-N-acetylmuramate. UDP-N-acetylmuramate + NAD+ <=> UDP-N-acetyl-3-(1-carboxyvinyl)-D-glucosamine + NADH + H+ (R03191, EC 1.3.1.98). Catalysed by UDP-N-acetylmuramate dehydrogenase: murB (PBT88_04480).
- UDP-N-acetylmuramate => UDP-N-acetylmuramoyl-L-alanine. ATP + UDP-N-acetylmuramate + L-Alanine <=> ADP + Orthophosphate + UDP-N-acetylmuramoyl-L-alanine (R03193, EC 6.3.2.8). Catalysed by UDP-N-acetylmuramate--alanine ligase: murC (PBT88_04475).
- UDP-N-acetylmuramoyl-L-alanine => UDP-N-acetylmuramoyl-L-alanyl-D-glutamate. ATP + UDP-N-acetylmuramoyl-L-alanine + D-Glutamate <=> ADP + Orthophosphate + UDP-N-acetylmuramoyl-L-alanyl-D-glutamate (R02783, EC 6.3.2.9). Catalysed by UDP-N-acetylmuramoylalanine--D-glutamate ligase: murD (PBT88_04460).
- UDP-N-acetylmuramoyl-L-alanyl-gamma-D-glutamyl-L-lysine + D-Alanyl-D-alanine => UDPMurNAc(oyl-L-Ala-D-gamma-Glu-L-Lys-D-Ala-D-Ala). ATP + UDP-N-acetylmuramoyl-L-alanyl-gamma-D-glutamyl-L-lysine + D-Alanyl-D-alanine <=> ADP + Orthophosphate + UDPMurNAc(oyl-L-Ala-D-gamma-Glu-L-Lys-D-Ala-D-Ala) (R04573, EC 6.3.2.10). Catalysed by UDP-N-acetylmuramoyl-tripeptide--D-alanyl-D-alanine ligase: PBT88_04450.
- UDPMurNAc(oyl-L-Ala-D-gamma-Glu-L-Lys-D-Ala-D-Ala) + di-trans,poly-cis-Undecaprenyl phosphate => MurAc(oyl-L-Ala-D-gamma-Glu-L-Lys-D-Ala-D-Ala)-diphospho-undecaprenol. UDPMurNAc(oyl-L-Ala-D-gamma-Glu-L-Lys-D-Ala-D-Ala) + di-trans,poly-cis-Undecaprenyl phosphate <=> UMP + MurAc(oyl-L-Ala-D-gamma-Glu-L-Lys-D-Ala-D-Ala)-diphospho-undecaprenol (R05629, EC 2.7.8.13). Catalysed by phospho-N-acetylmuramoyl-pentapeptide-transferase: mraY (PBT88_04455).
- MurAc(oyl-L-Ala-D-gamma-Glu-L-Lys-D-Ala-D-Ala)-diphospho-undecaprenol => Undecaprenyl-diphospho-N-acetylmuramoyl-(N-acetylglucosamine)-L-alanyl-gamma-D-glutamyl-L-lysyl-D-alanyl-D-alanine. MurAc(oyl-L-Ala-D-gamma-Glu-L-Lys-D-Ala-D-Ala)-diphospho-undecaprenol + UDP-N-acetyl-alpha-D-glucosamine <=> Undecaprenyl-diphospho-N-acetylmuramoyl-(N-acetylglucosamine)-L-alanyl-gamma-D-glutamyl-L-lysyl-D-alanyl-D-alanine + UDP (R05662, EC 2.4.1.227). Catalysed by UDP-N-acetylglucosamine--N-acetylmuramyl-(pentapeptide) pyrophosphoryl-undecaprenol N-acetylglucosamine transferase: PBT88_04470.
- UDP-N-acetylmuramoyl-L-alanyl-D-glutamate => UDP-N-acetylmuramoyl-L-alanyl-gamma-D-glutamyl-meso-2,6-diaminopimelate. ATP + UDP-N-acetylmuramoyl-L-alanyl-D-glutamate + meso-2,6-Diaminoheptanedioate <=> ADP + Orthophosphate + UDP-N-acetylmuramoyl-L-alanyl-gamma-D-glutamyl-meso-2,6-diaminopimelate (R02788, EC 6.3.2.13). Catalysed by UDP-N-acetylmuramoyl-L-alanyl-D-glutamate--2,6-diaminopimelate ligase: PBT88_04445.
- UDP-N-acetylmuramoyl-L-alanyl-gamma-D-glutamyl-meso-2,6-diaminopimelate + D-Alanyl-D-alanine => UDP-N-acetylmuramoyl-L-alanyl-D-glutamyl-6-carboxy-L-lysyl-D-alanyl-D-alanine. ATP + UDP-N-acetylmuramoyl-L-alanyl-gamma-D-glutamyl-meso-2,6-diaminopimelate + D-Alanyl-D-alanine <=> ADP + Orthophosphate + UDP-N-acetylmuramoyl-L-alanyl-D-glutamyl-6-carboxy-L-lysyl-D-alanyl-D-alanine (R04617, EC 6.3.2.10). Catalysed by UDP-N-acetylmuramoyl-tripeptide--D-alanyl-D-alanine ligase: PBT88_04450.
- UDP-N-acetylmuramoyl-L-alanyl-D-glutamyl-6-carboxy-L-lysyl-D-alanyl-D-alanine + di-trans,poly-cis-Undecaprenyl phosphate => Undecaprenyl-diphospho-N-acetylmuramoyl-L-alanyl-D-glutamyl-meso-2,6-diaminopimeloyl-D-alanyl-D-alanine. UDP-N-acetylmuramoyl-L-alanyl-D-glutamyl-6-carboxy-L-lysyl-D-alanyl-D-alanine + di-trans,poly-cis-Undecaprenyl phosphate <=> UMP + Undecaprenyl-diphospho-N-acetylmuramoyl-L-alanyl-D-glutamyl-meso-2,6-diaminopimeloyl-D-alanyl-D-alanine (R05630, EC 2.7.8.13). Catalysed by phospho-N-acetylmuramoyl-pentapeptide-transferase: mraY.
- Undecaprenyl-diphospho-N-acetylmuramoyl-L-alanyl-D-glutamyl-meso-2,6-diaminopimeloyl-D-alanyl-D-alanine => Undecaprenyl-diphospho-N-acetylmuramoyl-(N-acetylglucosamine)-L-alanyl-D-glutamyl-meso-2,6-diaminopimeloyl-D-alanyl-D-alanine. Undecaprenyl-diphospho-N-acetylmuramoyl-L-alanyl-D-glutamyl-meso-2,6-diaminopimeloyl-D-alanyl-D-alanine + UDP-N-acetyl-alpha-D-glucosamine <=> Undecaprenyl-diphospho-N-acetylmuramoyl-(N-acetylglucosamine)-L-alanyl-D-glutamyl-meso-2,6-diaminopimeloyl-D-alanyl-D-alanine + UDP (R05032, EC 2.4.1.227). Catalysed by UDP-N-acetylglucosamine--N-acetylmuramyl-(pentapeptide) pyrophosphoryl-undecaprenol N-acetylglucosamine transferase: PBT88_04470.
- UDP-N-acetyl-3-(1-carboxyvinyl)-D-glucosamine => UDP-N-acetylmuramate. UDP-N-acetylmuramate + NADP+ <=> UDP-N-acetyl-3-(1-carboxyvinyl)-D-glucosamine + NADPH + H+ (R03192, EC 1.3.1.98). Catalysed by UDP-N-acetylmuramate dehydrogenase: murB.
- D-Alanine <=> D-Alanyl-D-alanine. ATP + 2 D-Alanine <=> ADP + Orthophosphate + D-Alanyl-D-alanine (R01150, EC 6.3.2.4). Catalysed by D-alanine-D-alanine ligase: PBT88_04485.
- trans,trans-Farnesyl diphosphate => di-trans,poly-cis-Undecaprenyl diphosphate. trans,trans-Farnesyl diphosphate + 8 Isopentenyl diphosphate <=> di-trans,poly-cis-Undecaprenyl diphosphate + 8 Diphosphate (R06447, EC 2.5.1.31). Catalysed by undecaprenyl diphosphate synthase: PBT88_08805.
- di-trans,poly-cis-Undecaprenyl diphosphate => di-trans,poly-cis-Undecaprenyl phosphate. di-trans,poly-cis-Undecaprenyl diphosphate + H2O <=> di-trans,poly-cis-Undecaprenyl phosphate + Orthophosphate (R05627, EC 3.6.1.27). Catalysed by undecaprenyl-diphosphatase: PBT88_15560.

Other genes on the map:
- mtgA (PBT88_14875): monofunctional biosynthetic peptidoglycan transglycosylase [K03814; EC 2.4.99.28]
- PBT88_00125: PBP1A family penicillin-binding protein [K05366; EC 2.4.99.28, 3.4.16.4]
- PBT88_03070: PBP1A family penicillin-binding protein [K05366; EC 2.4.99.28, 3.4.16.4]
- PBT88_04465: putative peptidoglycan glycosyltransferase FtsW [K03588; EC 2.4.99.28]
- rodA (PBT88_07705): rod shape-determining protein RodA [K05837; EC 2.4.99.28]
- mrdA (PBT88_07710): penicillin-binding protein 2 [K05515; EC 3.4.16.4]
- PBT88_04440: penicillin-binding protein 2 [K03587; EC 3.4.16.4]
- PBT88_04650: D-alanyl-D-alanine carboxypeptidase [K07258; EC 3.4.16.4]
- PBT88_08885: D-alanyl-D-alanine carboxypeptidase [K07258; EC 3.4.16.4]

The pathway described above: Peptidoglycan biosynthesis - Sphingomonas abietis
KEGG pathway sabi00550
Class: Metabolism > Glycan biosynthesis and metabolism

Peptidoglycan is a macromolecule made of long aminosugar strands cross-linked by short peptides. It forms the cell wall in bacteria surrounding the cytoplasmic membrane. The glycan strands are typically comprised of repeating N-acetylglucosamine (GlcNAc) and N-acetylmuramic acid (MurNAc) disaccharides. Each MurNAc is linked to a peptide of three to five amino acid residues. Disaccharide subunits are first assembled on the cytoplasmic side of the bacterial membrane on a polyisoprenoid anchor (lipid I and II). Polymerization of disaccharide subunits by transglycosylases and cross-linking of glycan strands by transpeptidases occur on the other side of the membrane. Bacterial cell wall biosynthesis inhibitors form a major class of antibiotics.
